Clusters of the STRING functional association network
Organism: Citrus sinensis
Each line gives the genes, then the name.

A0A067DVF2, A0A067DVS7, A0A067DZC5, A0A067E7S2, A0A067G771 -> Maestro heat-like repeat-containing protein
A0A067D2T0, A0A067EPK7, A0A067F676, A0A067F7J2, A0A067HAR9 -> Nucleoside transporter, and Acquisition of seed longevity
A0A067D2X8, A0A067D339, A0A067D7N4, A0A067D9L1, A0A067D9Q6, A0A067DBQ3, A0A067DBX7, A0A067DCY4, A0A067DDD0, A0A067DDN8, A0A067DDT6, A0A067DDY2, A0A067DEE0, A0A067DFX3, A0A067DGP7, A0A067DHM7, A0A067DIN4, A0A067DK57, A0A067DKP4, A0A067DKR7, A0A067DQ23, A0A067DR33, A0A067DS40, A0A067DT16, A0A067DT33, A0A067DX83, A0A067DZD5, A0A067E4S6, A0A067E534, A0A067E5Q0, A0A067ED74, A0A067EFJ4, A0A067EQM8, A0A067ER73, A0A067ETS3, A0A067EZ90, A0A067F3E6, A0A067F8A5, A0A067FF74, A0A067FK68, A0A067FLF7, A0A067FLG0, A0A067FLM1, A0A067FT38, A0A067G419, A0A067G444, A0A067G480, A0A067G6W8, A0A067G8F4, A0A067G9V1, A0A067GFZ1, A0A067GG89, A0A067GMX5, A0A067GRH1, A0A067H1W3, A0A067H801, A0A067HH41 -> Mixed, incl. Plant defense, and Divergent subfamily of APPLE domains
A0A067D2X8, A0A067D339, A0A067D7N4, A0A067D9L1, A0A067D9Q6, A0A067DBQ3, A0A067DBX7, A0A067DCY4, A0A067DDD0, A0A067DDN8, A0A067DDT6, A0A067DDY2, A0A067DEE0, A0A067DFX3, A0A067DGP7, A0A067DHM7, A0A067DIN4, A0A067DK57, A0A067DKP4, A0A067DKR7, A0A067DQ23, A0A067DR33, A0A067DS40, A0A067DT33, A0A067DX83, A0A067DZD5, A0A067E4S6, A0A067E534, A0A067E5Q0, A0A067ED74, A0A067EQM8, A0A067ER73, A0A067ETS3, A0A067F3E6, A0A067F8A5, A0A067FLF7, A0A067FLG0, A0A067FLM1, A0A067FT38, A0A067G419, A0A067G444, A0A067G480, A0A067G9V1, A0A067GFZ1, A0A067GG89, A0A067GMX5, A0A067GRH1, A0A067H1W3, A0A067HH41 -> Mixed, incl. Plant defense, and Divergent subfamily of APPLE domains
A0A067D2X8, A0A067D339, A0A067D7N4, A0A067D9Q6, A0A067DBQ3, A0A067DBX7, A0A067DCY4, A0A067DDD0, A0A067DDN8, A0A067DDT6, A0A067DEE0, A0A067DGP7, A0A067DHM7, A0A067DIN4, A0A067DK57, A0A067DKP4, A0A067DKR7, A0A067DQ23, A0A067DR33, A0A067DZD5, A0A067E4S6, A0A067E534, A0A067E5Q0, A0A067EQM8, A0A067ER73, A0A067ETS3, A0A067F3E6, A0A067F8A5, A0A067FLF7, A0A067FLG0, A0A067FLM1, A0A067FT38, A0A067G444, A0A067G480, A0A067G9V1, A0A067GFZ1, A0A067GMX5, A0A067GRH1, A0A067H1W3, A0A067HH41 -> Mixed, incl. Plant defense, and Divergent subfamily of APPLE domains
A0A067D339, A0A067D7N4, A0A067D9Q6, A0A067DBQ3, A0A067DBX7, A0A067DDD0, A0A067DDT6, A0A067DEE0, A0A067DGP7, A0A067DKP4, A0A067E5Q0, A0A067ER73, A0A067ETS3, A0A067FLF7, A0A067FLG0, A0A067FLM1, A0A067FT38, A0A067G444, A0A067G480, A0A067GRH1, A0A067H1W3, A0A067HH41 -> Mostly uncharacterized, incl. Aspartic acid proteinase inhibitor, and Negative regulation of organ growth
A0A067D339, A0A067D7N4, A0A067DBQ3, A0A067DDD0, A0A067DDT6, A0A067DEE0, A0A067DKP4, A0A067ER73, A0A067FLF7, A0A067FLG0, A0A067FLM1, A0A067G444, A0A067G480, A0A067GRH1, A0A067HH41 -> Mostly uncharacterized, incl. Aspartic acid proteinase inhibitor, and Negative regulation of organ growth
A0A067DDD0, A0A067DEE0, A0A067ER73, A0A067FLF7, A0A067FLG0, A0A067GRH1, A0A067HH41 -> Mixed, incl. Negative regulation of organ growth, and Casparian strip membrane protein/CASP-like protein
A0A067D339, A0A067D7N4, A0A067DBQ3, A0A067DDT6, A0A067DKP4, A0A067FLM1, A0A067G444 -> Mixed, incl. Aspartic acid proteinase inhibitor, and Auxin responsive protein
A0A067DBX7, A0A067DGP7, A0A067ETS3, A0A067FT38, A0A067H1W3 -> Mixed, incl. AT-hook motif nuclear-localized protein, and Phloem protein 2
A0A067D2X8, A0A067DCY4, A0A067DHM7, A0A067DIN4, A0A067DK57, A0A067DKR7, A0A067DR33, A0A067DZD5, A0A067E4S6, A0A067E534, A0A067EQM8, A0A067F3E6, A0A067F8A5, A0A067G9V1, A0A067GFZ1, A0A067GMX5 -> Mixed, incl. Plant defense, and Regulation of vegetative phase change
A0A067DCY4, A0A067DHM7, A0A067DK57, A0A067DR33, A0A067DZD5, A0A067E4S6, A0A067F3E6, A0A067F8A5, A0A067G9V1, A0A067GFZ1, A0A067GMX5 -> Mostly uncharacterized, incl. Regulation of vegetative phase change, and Plant organelle RNA recognition domain
A0A067DR33, A0A067DZD5, A0A067F3E6, A0A067F8A5, A0A067GMX5 -> Mixed, incl. Regulation of vegetative phase change, and Plant organelle RNA recognition domain
A0A067D9L1, A0A067DS40, A0A067DT33, A0A067G419, A0A067GG89 -> Divergent subfamily of APPLE domains, and Plant defense
A0A067DT16, A0A067FK68, A0A067G6W8, A0A067G8F4, A0A067H801 -> Mixed, incl. D-mannose binding lectin, and Myb/SANT-like domain
A0A067DMB7, A0A067E9V2, A0A067FHF1, A0A067G360, A0A067GEQ9 -> DTW domain-containing protein DTWD2/TAPT, and Leak channel activity
A0A067DBP7, A0A067DFT2, A0A067DFV1, A0A067DJD6, A0A067ENY5, A0A067ETV6, A0A067EV53, A0A067EVM9, A0A067EVN7, A0A067EVW1, A0A067EWD9, A0A067EWL7, A0A067F408, A0A067F896, A0A067FTA8, A0A067FVK4, A0A067G2Y2, A0A067G3U7, A0A067G4X1, A0A067G604, A0A067G609, A0A067GC90, A0A067GWU7, A0A067GX56, A0A067H104, A0A067H470 -> CCR4-NOT complex
A0A067DK75, A0A067E9C2, A0A067FA69, A0A067FQ99, A0A067GZ37 -> Mixed, incl. Recognition of pollen, and DYW domain
A0A067F8K1, A0A067G9A3, A0A067GRZ9, A0A067GSE8, A0A067H8X1 -> Sialate O-acetylesterase domain, and Cas1p 10 TM acyl transferase domain
A0A067DBP7, A0A067DFT2, A0A067DFV1, A0A067ETV6, A0A067EV53, A0A067EVM9, A0A067EVN7, A0A067EVW1, A0A067EWD9, A0A067EWL7, A0A067F408, A0A067FTA8, A0A067FVK4, A0A067G2Y2, A0A067G3U7, A0A067G4X1, A0A067G604, A0A067GC90, A0A067GX56, A0A067H104, A0A067H470 -> CCR4-NOT complex
A0A067D101, A0A067D1B4, A0A067D4L3, A0A067D5W1, A0A067D6B8, A0A067D6H1, A0A067D7F4, A0A067D802, A0A067D8F3, A0A067D8M6, A0A067D9N2, A0A067DA84, A0A067DB65, A0A067DC60, A0A067DCJ4, A0A067DD05, A0A067DEX6, A0A067DEY4, A0A067DFV3, A0A067DIQ9, A0A067DKT6, A0A067DLE3, A0A067DMI9, A0A067DML3, A0A067DMU3, A0A067DMZ6, A0A067DP28, A0A067DR87, A0A067DS98, A0A067DUS6, A0A067DVB7, A0A067DYK5, A0A067E0W0, A0A067E127, A0A067E456, A0A067E5X3, A0A067E6H9, A0A067E9B0, A0A067ECY2, A0A067EER9, A0A067EJY8, A0A067EKA9, A0A067ENV2, A0A067EPT2, A0A067ETT4, A0A067EVC5, A0A067F121, A0A067F5G7, A0A067FXI7, A0A067G0P3, A0A067G1J2, A0A067G8I5, A0A067GA21, A0A067GDJ4, A0A067H4N7 -> Plant mutator transposase zinc finger, and FAR1 DNA binding domain
A0A067D101, A0A067D1B4, A0A067D4L3, A0A067D5W1, A0A067D6B8, A0A067D6H1, A0A067D802, A0A067D8F3, A0A067D8M6, A0A067D9N2, A0A067DA84, A0A067DC60, A0A067DCJ4, A0A067DD05, A0A067DEX6, A0A067DEY4, A0A067DFV3, A0A067DIQ9, A0A067DKT6, A0A067DLE3, A0A067DMI9, A0A067DML3, A0A067DMU3, A0A067DMZ6, A0A067DP28, A0A067DR87, A0A067DS98, A0A067DUS6, A0A067DVB7, A0A067DYK5, A0A067E0W0, A0A067E456, A0A067E5X3, A0A067E6H9, A0A067E9B0, A0A067ECY2, A0A067EJY8, A0A067EKA9, A0A067ENV2, A0A067EPT2, A0A067ETT4, A0A067EVC5, A0A067F121, A0A067F5G7, A0A067FXI7, A0A067G1J2, A0A067G8I5, A0A067GA21, A0A067GDJ4, A0A067H4N7 -> Plant mutator transposase zinc finger, and FAR1 DNA binding domain
A0A067D101, A0A067D1B4, A0A067D5W1, A0A067D6B8, A0A067D802, A0A067D8F3, A0A067D8M6, A0A067D9N2, A0A067DA84, A0A067DCJ4, A0A067DD05, A0A067DEX6, A0A067DEY4, A0A067DIQ9, A0A067DKT6, A0A067DLE3, A0A067DMI9, A0A067DML3, A0A067DMZ6, A0A067DP28, A0A067DUS6, A0A067DVB7, A0A067DYK5, A0A067E0W0, A0A067E456, A0A067E5X3, A0A067E6H9, A0A067E9B0, A0A067ECY2, A0A067EJY8, A0A067EKA9, A0A067ENV2, A0A067EPT2, A0A067ETT4, A0A067EVC5, A0A067F5G7, A0A067FXI7, A0A067G1J2, A0A067G8I5, A0A067GA21, A0A067GDJ4, A0A067H4N7 -> Plant mutator transposase zinc finger, and FAR1 DNA binding domain
A0A067D101, A0A067D6B8, A0A067D802, A0A067D8F3, A0A067D8M6, A0A067DA84, A0A067DCJ4, A0A067DD05, A0A067DEX6, A0A067DEY4, A0A067DIQ9, A0A067DKT6, A0A067DLE3, A0A067DMZ6, A0A067DP28, A0A067DUS6, A0A067DVB7, A0A067E0W0, A0A067E456, A0A067E5X3, A0A067E6H9, A0A067E9B0, A0A067ECY2, A0A067EJY8, A0A067EKA9, A0A067EPT2, A0A067EVC5, A0A067F5G7, A0A067FXI7, A0A067G1J2, A0A067G8I5, A0A067GA21, A0A067GDJ4, A0A067H4N7 -> Mixed, incl. Plant mutator transposase zinc finger, and Transposase-like protein DAYSLEEPER
A0A067D101, A0A067D6B8, A0A067D802, A0A067D8M6, A0A067DA84, A0A067DCJ4, A0A067DD05, A0A067DEY4, A0A067DIQ9, A0A067DKT6, A0A067DMZ6, A0A067DUS6, A0A067DVB7, A0A067E0W0, A0A067E456, A0A067E5X3, A0A067E6H9, A0A067E9B0, A0A067ECY2, A0A067EJY8, A0A067EKA9, A0A067EVC5, A0A067F5G7, A0A067FXI7, A0A067G1J2, A0A067G8I5, A0A067GA21, A0A067GDJ4, A0A067H4N7 -> Mixed, incl. Zinc finger, PMZ-type, and Transposase-like protein DAYSLEEPER
A0A067D101, A0A067D6B8, A0A067D802, A0A067D8M6, A0A067DIQ9, A0A067DKT6, A0A067DUS6, A0A067DVB7, A0A067E456, A0A067E5X3, A0A067E6H9, A0A067EVC5, A0A067F5G7, A0A067FXI7, A0A067G8I5, A0A067GA21, A0A067GDJ4, A0A067H4N7 -> Mixed, incl. Zinc finger, PMZ-type, and Domain of unknown function DUF659
A0A067D101, A0A067D6B8, A0A067D802, A0A067D8M6, A0A067DIQ9, A0A067DKT6, A0A067DUS6, A0A067DVB7, A0A067E5X3, A0A067E6H9, A0A067EVC5, A0A067GDJ4, A0A067H4N7 -> Mixed, incl. Zinc finger, PMZ-type, and Domain of unknown function DUF659
A0A067D6B8, A0A067D802, A0A067D8M6, A0A067DKT6, A0A067E5X3 -> FAR1 DNA-binding domain, and FHY3/FAR1 family
A0A067D101, A0A067DIQ9, A0A067DUS6, A0A067E6H9, A0A067EVC5 -> Transposase-like protein DAYSLEEPER, and Zinc finger, PMZ-type
A0A067E456, A0A067F5G7, A0A067FXI7, A0A067G8I5, A0A067GA21 -> Mixed, incl. Domain of unknown function DUF659, and Transposase-like protein DAYSLEEPER
A0A067DBP7, A0A067DFV1, A0A067EV53, A0A067EVM9, A0A067EVW1, A0A067EWD9, A0A067F408, A0A067G2Y2, A0A067G3U7, A0A067G4X1, A0A067G604, A0A067GC90, A0A067GX56, A0A067H104, A0A067H470 -> CCR4-NOT complex
A0A067DA84, A0A067DCJ4, A0A067DEY4, A0A067E9B0, A0A067EJY8, A0A067EKA9 -> Mixed, incl. Transposase-like protein DAYSLEEPER, and Transposase, MuDR, plant
A0A067D5W1, A0A067DMI9, A0A067DML3, A0A067DYK5, A0A067ETT4 -> FAR1 DNA-binding domain
A0A067D4L3, A0A067D6H1, A0A067DFV3, A0A067DMU3, A0A067DS98 -> Zinc finger, PMZ-type, and MULE transposase domain
A0A067EVW1, A0A067EWD9, A0A067F408, A0A067G4X1, A0A067GC90, A0A067H104, A0A067H470 -> TP53 regulates transcription of additional cell cycle genes whose exact role in the p53 pathway remain uncertain
A0A067D4J3, A0A067DBJ5, A0A067DDF4, A0A067DH06, A0A067DI07, A0A067DR02, A0A067DXU7, A0A067E0N0, A0A067E3A3, A0A067E5T2, A0A067E906, A0A067E9R9, A0A067EAG6, A0A067EBP5, A0A067F5C4, A0A067FCV3, A0A067FSH1, A0A067GA33, A0A067GT76 -> Domain of unknown function DUF4283, and MULE transposase domain
A0A067DBJ5, A0A067DDF4, A0A067DXU7, A0A067E0N0, A0A067E3A3, A0A067E906, A0A067E9R9, A0A067EAG6, A0A067EBP5, A0A067F5C4, A0A067FCV3, A0A067FSH1, A0A067GA33, A0A067GT76 -> Mixed, incl. MULE transposase domain, and RNA-directed DNA polymerase activity
A0A067DDF4, A0A067DXU7, A0A067E0N0, A0A067E3A3, A0A067E906, A0A067GA33, A0A067GT76 -> MULE transposase domain, and Xylan biosynthetic process
A0A067D3R6, A0A067E0V1, A0A067EWW3, A0A067F605, A0A067FDW9, A0A067FI18, A0A067FMQ4, A0A067FX22, A0A067G4S7, A0A067G4Y6, A0A067GC42, A0A067HDQ5 -> DDE transposase sub-family, and Protein of unknown function (DUF 659)
A0A067E0V1, A0A067F605, A0A067FDW9, A0A067FX22, A0A067GC42 -> DDE transposase sub-family, and Protein of unknown function (DUF 659)
